One carbon pool by folate - Lysobacter enzymogenes M497-1
KEGG pathway lem00670
Organism: Lysobacter enzymogenes M497-1 (Prokaryotes > Bacteria > other Gammaproteobacteria > Lysobacter)
Genes are placed on KEGG's reference pathway by orthology. The organism may not use every step.
Class: Metabolism > Metabolism of cofactors and vitamins

Cysteine biosynthesis, homocysteine + serine => cysteine (module M00338, complete in this genome)
Step 1: L-Serine + L-Homocysteine => L-Cystathionine. L-Serine + L-Homocysteine <=> L-Cystathionine + H2O (R01290, EC 4.2.1.22). Catalysed by cystathionine beta-synthase: LEN_0952.
Step 2: L-Cystathionine => L-Cysteine. L-Cystathionine + H2O <=> L-Cysteine + Ammonia + 2-Oxobutanoate (R01001, EC 4.4.1.1). Catalysed by cystathionine gamma-lyase: metB (LEN_0953).

Methionine degradation (module M00035, partly present)
Step 1: L-Methionine => S-Adenosyl-L-methionine. Orthophosphate + Diphosphate + S-Adenosyl-L-methionine <=> ATP + L-Methionine + H2O (R00177, EC 2.5.1.6). Catalysed by S-adenosylmethionine synthetase: metK (LEN_3869).
Step 2: S-Adenosyl-L-methionine => S-Adenosyl-L-homocysteine. Reaction R04858. No gene is listed for this step.
Step 3: S-Adenosyl-L-homocysteine => L-Homocysteine. S-Adenosyl-L-homocysteine + H2O <=> Adenosine + L-Homocysteine (R00192, EC 3.13.2.1). Catalysed by adenosylhomocysteinase: sahH (LEN_3875).
Step 4: L-Serine + L-Homocysteine => L-Cystathionine. Reaction R01290 (LEN_0952), as in step 1 of module M00338.

C1-unit interconversion, prokaryotes (module M00140, partly present)
Step 1: Tetrahydrofolate <=> 5,10-Methylenetetrahydrofolate. 5,10-Methylenetetrahydrofolate + Glycine + H2O <=> Tetrahydrofolate + L-Serine (R00945, EC 2.1.2.1). Catalysed by glycine hydroxymethyltransferase: glyA (LEN_1030).
Step 2: 5,10-Methylenetetrahydrofolate <=> 5,10-Methenyltetrahydrofolate. 5,10-Methylenetetrahydrofolate + NADP+ <=> 5,10-Methenyltetrahydrofolate + NADPH (R01220, EC 1.5.1.5). Catalysed by methylenetetrahydrofolate dehydrogenase (NADP+) / methenyltetrahydrofolate cyclohydrolase: folD (LEN_2135).
Step 3: 5,10-Methenyltetrahydrofolate <=> 10-Formyltetrahydrofolate. 5,10-Methenyltetrahydrofolate + H2O <=> 10-Formyltetrahydrofolate + H+ (R01655, EC 3.5.4.9). Catalysed by methylenetetrahydrofolate dehydrogenase (NADP+) / methenyltetrahydrofolate cyclohydrolase: folD.
Step 4: 10-Formyltetrahydrofolate <=> Tetrahydrofolate. Reaction R00943. No gene is listed for this step.

Further reactions
- 5-Methyltetrahydrofolate <=> Tetrahydrofolate. 5-Methyltetrahydrofolate + L-Homocysteine <=> Tetrahydrofolate + L-Methionine (R00946, EC 2.1.1.13). Catalysed by 5-methyltetrahydrofolate--homocysteine methyltransferase: metH (LEN_2333), LEN_2334.
- Tetrahydrofolate <=> 5,10-Methylenetetrahydrofolate. [Protein]-S8-aminomethyldihydrolipoyllysine + Tetrahydrofolate <=> Dihydrolipoylprotein + 5,10-Methylenetetrahydrofolate + Ammonia (R04125, EC 2.1.2.10). Catalysed by glycine cleavage system T protein (aminomethyltransferase): gcvT (LEN_3842).
- 5,10-Methylenetetrahydrofolate <=> Dihydrofolate. dUMP + 5,10-Methylenetetrahydrofolate <=> Dihydrofolate + dTMP (R02101, EC 2.1.1.45). Catalysed by thymidylate synthase: LEN_1237.
- Dihydrofolate <=> Tetrahydrofolate. Tetrahydrofolate + NAD+ <=> Dihydrofolate + NADH + H+ (R00936, EC 1.5.1.3). Catalysed by dihydrofolate reductase: LEN_1239.
- Dihydrofolate <=> Tetrahydrofolate. Tetrahydrofolate + NADP+ <=> Dihydrofolate + NADPH + H+ (R00939, EC 1.5.1.3). Catalysed by dihydrofolate reductase: LEN_1239.
- 5,10-Methylenetetrahydrofolate => 5-Methyltetrahydrofolate. 5-Methyltetrahydrofolate + NAD+ <=> 5,10-Methylenetetrahydrofolate + NADH + H+ (R07168, EC 1.5.1.54). Catalysed by methylenetetrahydrofolate reductase (NADH): metF (LEN_3883).
- 5,10-Methenyltetrahydrofolate => Folinic acid. Folinic acid <=> 5,10-Methenyltetrahydrofolate + H2O (R02300, EC 2.1.2.10). Catalysed by glycine cleavage system T protein (aminomethyltransferase): gcvT.
- Folinic acid => 5,10-Methenyltetrahydrofolate. ATP + Folinic acid + H+ <=> ADP + Orthophosphate + 5,10-Methenyltetrahydrofolate (R02301, EC 6.3.3.2). Catalysed by 5-formyltetrahydrofolate cyclo-ligase: LEN_4074.
- 5,10-Methenyltetrahydrofolate => Tetrahydrofolate. 5'-Phosphoribosylglycinamide + 5,10-Methenyltetrahydrofolate + H2O <=> 5'-Phosphoribosyl-N-formylglycinamide + Tetrahydrofolate (R04326, EC 2.1.2.2). Catalysed by phosphoribosylglycinamide formyltransferase 1: purN (LEN_3715).
- 10-Formyltetrahydrofolate <=> Tetrahydrofolate. 10-Formyltetrahydrofolate + 5'-Phosphoribosylglycinamide <=> Tetrahydrofolate + 5'-Phosphoribosyl-N-formylglycinamide (R04325, EC 2.1.2.2). Catalysed by phosphoribosylglycinamide formyltransferase 1: purN.
- 10-Formyltetrahydrofolate <=> Tetrahydrofolate. 10-Formyltetrahydrofolate + 1-(5'-Phosphoribosyl)-5-amino-4-imidazolecarboxamide <=> Tetrahydrofolate + 1-(5'-Phosphoribosyl)-5-formamido-4-imidazolecarboxamide (R04560, EC 2.1.2.3). Catalysed by phosphoribosylaminoimidazolecarboxamide formyltransferase / IMP cyclohydrolase: purH (LEN_4196).
- Folate => Tetrahydrofolate. Tetrahydrofolate + 2 NAD+ <=> Folate + 2 NADH + 2 H+ (R00937, EC 1.5.1.3). Catalysed by dihydrofolate reductase: LEN_1239.
- Folate => Tetrahydrofolate. Tetrahydrofolate + 2 NADP+ <=> Folate + 2 NADPH + 2 H+ (R00940, EC 1.5.1.3). Catalysed by dihydrofolate reductase: LEN_1239.
- Folate <=> Dihydrofolate. Dihydrofolate + NAD+ <=> Folate + NADH + H+ (R02235, EC 1.5.1.3). Catalysed by dihydrofolate reductase: LEN_1239.
- Folate <=> Dihydrofolate. Dihydrofolate + NADP+ <=> Folate + NADPH + H+ (R02236, EC 1.5.1.3). Catalysed by dihydrofolate reductase: LEN_1239.

Other genes on the map
- gcvP (LEN_3410): glycine dehydrogenase [K00281; EC 1.4.4.2]
- LEN_2300: dihydrolipoamide dehydrogenase [K00382; EC 1.8.1.4]
- lpdA (LEN_4268): dihydrolipoamide dehydrogenase [K00382; EC 1.8.1.4]
- gcvH (LEN_3840): glycine cleavage system H protein [K02437]

Modules complete in this genome
- Tetrahydrofolate biosynthesis, GTP => THF (M00126)
- Cysteine biosynthesis, homocysteine + serine => cysteine (M00338)
- Glycine cleavage system (M00621)
